Malonyl-CoA biosynthesis in Kaistella flava (ex Peng et al. 2021)

Class: Lipid metabolism. Proteins placed by automatic annotation (unreviewed entries).

Sub-pathway: malonyl-CoA from acetyl-CoA
Step 1 of 1: biotin carboxylase (EC 6.3.4.14). Genes: accC (Q73A0000_15020, A0A7M2YDQ6)
  N(6)-biotinyl-L-lysyl-[protein] + hydrogencarbonate + ATP = N(6)-carboxybiotinyl-L-lysyl-[protein] + ADP + phosphate + H(+) [RHEA:13501]
Step 1 of 1: acetyl-CoA carboxytransferase (EC 2.1.3.15). Genes: accA (Q73A0000_15070, A0A7M2YC36), accD (Q73A0000_12915, A0A7M2YCL2)
  N(6)-carboxybiotinyl-L-lysyl-[protein] + acetyl-CoA = N(6)-biotinyl-L-lysyl-[protein] + malonyl-CoA [RHEA:54728]
